EMBL GEMs Paraburkholderia xenovorans LB400: Nucleotides
Organism: Paraburkholderia xenovorans LB400
3 reactions and 3 genes.
The model file names no subsystems; reactions are grouped by the subsystem or pathway that their identifiers have in BiGG, VMH, KEGG or MetaCyc, so a group may be only a fragment of its pathway.

reaction | equation | compartment | EC | gene rule | PMID
CPK1: Adenylate kinase | CMP + CTP <-> 2 CDP | cytosol | - | WP_011489670.1 | -
CYTK2_1: Adenylate kinase | CTP + DCMP <-> CDP + DCDP | cytosol | - | WP_011489670.1 | -
SADT: Sulfate adenylyltransferase | ATP + H+ + Sulfate -> Adenosine 5'-phosphosulfate + Diphosphate | cytosol | 2.7.7.4 | WP_011487102.1 and WP_011487103.1 | -

Genes: WP_011489670.1, WP_011487102.1, WP_011487103.1